# ITGB4
Organism: Bos taurus

Ligands in cell-cell communication lists:
- ECM1: listed by ConnectomeDB2025; inferred from the human pair; PMID 29059156
- FLRT2: listed by ConnectomeDB2025; inferred from the human pair; PMID 38587072
- IGF1 (Insulin-like growth factor 1): listed by ConnectomeDB2025; inferred from the human pair; PMID 22351760
- IGF2 (Insulin-like growth factor 2): listed by ConnectomeDB2025; inferred from the human pair; PMID 28873464
- LAMA1: listed by ConnectomeDB2025; inferred from the human pair; PMID 7699012, 7721947
- LAMA2: listed by ConnectomeDB2025; inferred from the human pair; PMID 7721947
- LAMA3: listed by ConnectomeDB2025; inferred from the human pair; PMID 16413178, 16571677
- LAMA5: listed by ConnectomeDB2025; inferred from the human pair; PMID 16413178
- LAMB1: listed by ConnectomeDB2025; inferred from the human pair; PMID 16413178, 7699012, 7721947
- LAMB2: listed by ConnectomeDB2025; inferred from the human pair; PMID 16413178, 7721947
- LAMB3: listed by ConnectomeDB2025; inferred from the human pair; PMID 16413178
- LAMC1: listed by ConnectomeDB2025; inferred from the human pair; PMID 7699012
- LAMC2: listed by ConnectomeDB2025; inferred from the human pair; PMID 16413178
- LGALS3: listed by ConnectomeDB2025; inferred from the human pair; PMID 29549127
- NRG1: listed by ConnectomeDB2025; inferred from the human pair; PMID 20682778